Glycolysis / Gluconeogenesis - Uruburuella suis
KEGG pathway usu00010
Organism: Uruburuella suis (Prokaryotes > Bacteria > Betaproteobacteria > Uruburuella)
The steps and any description are KEGG's general ones. This genome's genes are matched to them by orthology.
Class: Metabolism > Carbohydrate metabolism

Glycolysis is the process of converting glucose into pyruvate and generating small amounts of ATP (energy) and NADH (reducing power). It is a central pathway that produces important precursor metabolites: six-carbon compounds of glucose-6P and fructose-6P and three-carbon compounds of glycerone-P, glyceraldehyde-3P, glycerate-3P, phosphoenolpyruvate, and pyruvate. Acetyl-CoA, another important precursor metabolite, is produced by oxidative decarboxylation of pyruvate. When the enzyme genes of this pathway are examined in completely sequenced genomes, the reaction steps of three-carbon compounds from glycerone-P to pyruvate form a conserved core module, which is found in almost all organisms and which sometimes contains operon structures in bacterial genomes. Gluconeogenesis is a synthesis pathway of glucose from noncarbohydrate precursors. It is essentially a reversal of glycolysis with minor variations of alternative paths.

Glycolysis, core module involving three-carbon compounds (module M00002, complete in this genome):
(1) Glycerone phosphate <=> D-Glyceraldehyde 3-phosphate. D-Glyceraldehyde 3-phosphate <=> Glycerone phosphate (R01015, EC 5.3.1.1). Catalysed by triosephosphate isomerase (TIM): tpiA (LVJ78_02425).
(2) D-Glyceraldehyde 3-phosphate <=> 3-Phospho-D-glyceroyl phosphate. D-Glyceraldehyde 3-phosphate + Orthophosphate + NAD+ <=> 3-Phospho-D-glyceroyl phosphate + NADH + H+ (R01061, EC 1.2.1.12). Catalysed by glyceraldehyde 3-phosphate dehydrogenase (phosphorylating): gap (LVJ78_00235), gap (LVJ78_07525).
(3) 3-Phospho-D-glyceroyl phosphate <=> 3-Phospho-D-glycerate. ATP + 3-Phospho-D-glycerate <=> ADP + 3-Phospho-D-glyceroyl phosphate (R01512, EC 2.7.2.3). Catalysed by phosphoglycerate kinase: LVJ78_11155.
(4) 3-Phospho-D-glycerate <=> 2-Phospho-D-glycerate. 2-Phospho-D-glycerate <=> 3-Phospho-D-glycerate (R01518, EC 5.4.2.11). Catalysed by 2,3-bisphosphoglycerate-dependent phosphoglycerate mutase: LVJ78_00365.
(5) 2-Phospho-D-glycerate <=> Phosphoenolpyruvate. 2-Phospho-D-glycerate <=> Phosphoenolpyruvate + H2O (R00658, EC 4.2.1.11). Catalysed by enolase 1/2/3: eno (LVJ78_07755).
(6) Phosphoenolpyruvate => Pyruvate. ATP + Pyruvate <=> ADP + Phosphoenolpyruvate (R00200, EC 2.7.1.40). Catalysed by pyruvate kinase: pyk (LVJ78_11940).

Pyruvate oxidation, pyruvate => acetyl-CoA (module M00307, complete in this genome):
(1) Pyruvate + Thiamin diphosphate => 2-(alpha-Hydroxyethyl)thiamine diphosphate. Pyruvate + Thiamin diphosphate <=> 2-(alpha-Hydroxyethyl)thiamine diphosphate + CO2 (R00014, EC 1.2.4.1). Catalysed by pyruvate dehydrogenase E1 component: aceE (LVJ78_05150).
(2) 2-(alpha-Hydroxyethyl)thiamine diphosphate + Enzyme N6-(lipoyl)lysine <=> [Dihydrolipoyllysine-residue acetyltransferase] S-acetyldihydrolipoyllysine + Thiamin diphosphate (R03270, EC 1.2.4.1). Catalysed by pyruvate dehydrogenase E1 component: aceE.
(3) [Dihydrolipoyllysine-residue acetyltransferase] S-acetyldihydrolipoyllysine <=> Acetyl-CoA + Enzyme N6-(dihydrolipoyl)lysine. Acetyl-CoA + Enzyme N6-(dihydrolipoyl)lysine <=> CoA + [Dihydrolipoyllysine-residue acetyltransferase] S-acetyldihydrolipoyllysine (R02569, EC 2.3.1.12). Catalysed by pyruvate dehydrogenase E2 component (dihydrolipoyllysine-residue acetyltransferase): aceF (LVJ78_05155).
Alternative to steps 1-3: Pyruvate => Acetyl-CoA. Pyruvate + CoA + NAD+ <=> Acetyl-CoA + CO2 + NADH + H+ (R00209, EC 1.2.1.104). Catalysed by pyruvate dehydrogenase E1 component: aceE; dihydrolipoyl dehydrogenase: lpdA (LVJ78_05160), LVJ78_06135, lpdA (LVJ78_09480); pyruvate dehydrogenase E2 component (dihydrolipoyllysine-residue acetyltransferase): aceF.
(4) Enzyme N6-(dihydrolipoyl)lysine <=> Enzyme N6-(lipoyl)lysine. Enzyme N6-(dihydrolipoyl)lysine + NAD+ <=> Enzyme N6-(lipoyl)lysine + NADH + H+ (R07618, EC 1.8.1.4). Catalysed by dihydrolipoyl dehydrogenase: lpdA, LVJ78_06135.

Glycolysis (Embden-Meyerhof pathway), glucose => pyruvate (module M00001, partly present):
(1) alpha-D-Glucose => alpha-D-Glucose 6-phosphate. ATP + alpha-D-Glucose <=> ADP + alpha-D-Glucose 6-phosphate (R01786, EC 2.7.1.2). Catalysed by glucokinase: LVJ78_02795.
(2) alpha-D-Glucose 6-phosphate <=> D-Fructose 6-phosphate (R13199, EC 5.3.1.9). Catalysed by glucose-6-phosphate isomerase: pgi (LVJ78_00820), pgi (LVJ78_02805).
(3) D-Fructose 6-phosphate => D-Fructose 1,6-bisphosphate. Reaction R00756 or R05805. No gene is listed for this step.
(4) D-Fructose 1,6-bisphosphate <=> Glycerone phosphate + D-Glyceraldehyde 3-phosphate (R01068, EC 4.1.2.13). Catalysed by fructose-bisphosphate aldolase, class II: fba (LVJ78_11205).
(5) Glycerone phosphate <=> D-Glyceraldehyde 3-phosphate. Reaction R01015 (tpiA), as in step 1 of module M00002.
(6) D-Glyceraldehyde 3-phosphate <=> 3-Phospho-D-glyceroyl phosphate. Reaction R01061 (gap), as in step 2 of module M00002.
(7) 3-Phospho-D-glyceroyl phosphate <=> 3-Phospho-D-glycerate. Reaction R01512 (LVJ78_11155), as in step 3 of module M00002.
(8) 3-Phospho-D-glycerate <=> 2-Phospho-D-glycerate. Reaction R01518 (LVJ78_00365), as in step 4 of module M00002.
(9) 2-Phospho-D-glycerate <=> Phosphoenolpyruvate. Reaction R00658 (eno), as in step 5 of module M00002.
(10) Phosphoenolpyruvate => Pyruvate. Reaction R00200 (pyk), as in step 6 of module M00002.

Further reactions:
D-Fructose 1,6-bisphosphate => D-Fructose 6-phosphate. D-Fructose 1,6-bisphosphate + H2O <=> D-Fructose 6-phosphate + Orthophosphate (R00762, EC 3.1.3.11). Catalysed by fructose-1,6-bisphosphatase I: LVJ78_06980.
alpha-D-Glucose <=> beta-D-Glucose (R01602, EC 5.1.3.3). Catalysed by aldose 1-epimerase: LVJ78_10015.
beta-D-Glucose => beta-D-Glucose 6-phosphate. ATP + beta-D-Glucose <=> ADP + beta-D-Glucose 6-phosphate (R01600, EC 2.7.1.2). Catalysed by glucokinase: LVJ78_02795.
alpha-D-Glucose 6-phosphate <=> beta-D-Glucose 6-phosphate (R02739, EC 5.3.1.9). Catalysed by glucose-6-phosphate isomerase: pgi.
alpha-D-Glucose 6-phosphate <=> beta-D-Fructose 6-phosphate (R02740, EC 5.3.1.9). Catalysed by glucose-6-phosphate isomerase: pgi.
Pyruvate <=> Phosphoenolpyruvate. ATP + Pyruvate + H2O <=> AMP + Phosphoenolpyruvate + Orthophosphate (R00199, EC 2.7.9.2). Catalysed by pyruvate, water dikinase: ppsA (LVJ78_06620).
Acetaldehyde <=> Acetate. Acetaldehyde + NAD+ + H2O <=> Acetate + NADH + H+ (R00710, EC 1.2.1.3). Catalysed by aldehyde dehydrogenase (NAD+): LVJ78_02870, LVJ78_05270.
(S)-Lactate <=> Pyruvate. (S)-Lactate + NAD+ <=> Pyruvate + NADH + H+ (R00703, EC 1.1.1.27). Catalysed by L-lactate dehydrogenase: LVJ78_00290.
Ethanol <=> Acetaldehyde. Ethanol + NADP+ <=> Acetaldehyde + NADPH + H+ (R00746, EC 1.1.1.2). Catalysed by alcohol dehydrogenase (NADP+): LVJ78_08360.
Ethanol <=> Acetaldehyde. Ethanol + NAD+ <=> Acetaldehyde + NADH + H+ (R00754, EC 1.1.1.1). Catalysed by S-(hydroxymethyl)glutathione dehydrogenase / alcohol dehydrogenase: LVJ78_07115; acetaldehyde dehydrogenase / alcohol dehydrogenase: adhE (LVJ78_02475); alcohol dehydrogenase, propanol-preferring: adhP (LVJ78_07135).
D-Glucose 1-phosphate <=> alpha-D-Glucose 6-phosphate (R00959, EC 5.4.2.2). Catalysed by phosphomannomutase / phosphoglucomutase: LVJ78_09040.

Modules complete in this genome:
Glycolysis, core module involving three-carbon compounds (M00002)
Pyruvate oxidation, pyruvate => acetyl-CoA (M00307)
